Organism: Saccharum spontaneum
Source: MapMan bin assignment (PLAZA 5.0)

Factor (8):
Sspon.01G0032950-1A, Sspon.01G0032950-1P, Sspon.01G0032950-2D, Sspon.01G0032950-2P, Sspon.04G0009080-1A, Sspon.04G0009080-1P, Sspon.04G0009080-2B, Sspon.04G0009080-3D

Factor (7):
Sspon.03G0012740-3C, Sspon.02G0001560-1P, Sspon.03G0012740-1P, Sspon.02G0001560-1A, Sspon.03G0012740-2B, Sspon.02G0001560-2C, Sspon.03G0012740-1A

Factor (6):
Sspon.05G0006270-4D, Sspon.05G0006270-3C, Sspon.01G0032610-1A, Sspon.05G0006270-1A, Sspon.01G0032610-1P, Sspon.05G0006270-2B

Factor (10):
Sspon.05G0021140-3C, Sspon.01G0030620-1P, Sspon.01G0030620-2B, Sspon.01G0030620-1A, Sspon.07G0018100-3C, Sspon.05G0021140-2B, Sspon.07G0018100-1A, Sspon.07G0018100-2B, Sspon.01G0030620-3D, Sspon.05G0021140-4D

MapMan bin: Protein biosynthesis > organelle machinery > translation elongation
Identifier: 17.7.4
Parent bin: Protein biosynthesis > organelle machinery
Child terms with annotated genes: Protein biosynthesis > organelle machinery > translation elongation > elongation factor (EF-Tu) (8); Protein biosynthesis > organelle machinery > translation elongation > elongation factor (EF-Ts) (7); Protein biosynthesis > organelle machinery > translation elongation > elongation factor (EF-G) (6); Protein biosynthesis > organelle machinery > translation elongation > elongation factor (EF-P) (10)
